L-tryptophan degradation via kynurenine pathway in Buteo japonicus

Class: Amino-acid degradation. Proteins placed by automatic annotation (unreviewed entries).

Sub-pathway: L-kynurenine from L-tryptophan
Step 1 of 2: tryptophan 2,3-dioxygenase (EC 1.13.11.11). Genes: TDO2 (A0A8C0BAJ8)
  L-tryptophan + O2 = N-formyl-L-kynurenine [RHEA:24536]
Step 2 of 2: arylformamidase (EC 3.5.1.9). Genes: AFMID (A0A8C0BWZ3)
  N-formyl-L-kynurenine + H2O = L-kynurenine + formate + H(+) [RHEA:13009]
